A KEGG organism pathway
Organism: Lepisosteus oculatus (spotted gar) (Eukaryotes > Animals > Fishes > other Actinopterygii)
Projected from a reference pathway through KEGG orthologs, so not all of it need apply to this organism.

[Reactions]
OPC8-CoA => trans-2-Enoyl-OPC8-CoA. OPC8-CoA + FAD <=> trans-2-Enoyl-OPC8-CoA + FADH2 (R07888, EC 1.3.3.6). Catalysed by acyl-CoA oxidase: acox3 (102697801), acox1 (102699153).
3-Oxo-OPC8-CoA => OPC6-CoA. OPC6-CoA + Acetyl-CoA <=> CoA + 3-Oxo-OPC8-CoA (R07891, EC 2.3.1.16). Catalysed by acetyl-CoA acyltransferase 1: acaa1 (102684541).
OPC6-CoA => trans-2-Enoyl-OPC6-CoA. OPC6-CoA + FAD <=> trans-2-Enoyl-OPC6-CoA + FADH2 (R07892, EC 1.3.3.6). Catalysed by acyl-CoA oxidase: acox3, acox1.
3-Oxo-OPC6-CoA => OPC4-CoA. OPC4-CoA + Acetyl-CoA <=> CoA + 3-Oxo-OPC6-CoA (R07895, EC 2.3.1.16). Catalysed by acetyl-CoA acyltransferase 1: acaa1.
OPC4-CoA => trans-2-Enoyl-OPC4-CoA. OPC4-CoA + FAD <=> trans-2-Enoyl-OPC4-CoA + FADH2 (R07896, EC 1.3.3.6). Catalysed by acyl-CoA oxidase: acox3, acox1.
3-Oxo-OPC4-CoA => (+)-7-Isojasmonic acid CoA. (+)-7-Isojasmonic acid CoA + Acetyl-CoA <=> CoA + 3-Oxo-OPC4-CoA (R07899, EC 2.3.1.16). Catalysed by acetyl-CoA acyltransferase 1: acaa1.
Phosphatidylcholine => (9Z,12Z,15Z)-Octadecatrienoic acid. Phosphatidylcholine + H2O <=> 1-Acyl-sn-glycero-3-phosphocholine + (9Z,12Z,15Z)-Octadecatrienoic acid (R07859, EC 3.1.1.4). Catalysed by secretory phospholipase A2: pla2g12a (102696112), pla2g3 (102697650), pla2g12b (102698820), pla2g10 (102699042), proca1 (107079952); cytosolic phospholipase A2: 102683218, pla2g4a (102692018), 102694681, 107078012; calcium-independent phospholipase A2: pla2g6 (102693567); HRAS-like suppressor 3: 102688887, plaat1l (107078006), 107079356.
Phosphatidylcholine => (9Z,12Z,15Z)-Octadecatrienoic acid. Phosphatidylcholine + H2O <=> 2-Acyl-sn-glycero-3-phosphocholine + (9Z,12Z,15Z)-Octadecatrienoic acid (R07860, EC 3.1.1.32). Catalysed by HRAS-like suppressor 3: 102688887, plaat1l, 107079356.

Name of this pathway: alpha-Linolenic acid metabolism - Lepisosteus oculatus (spotted gar)
KEGG pathway loc00592
Class: Metabolism > Lipid metabolism
